A KEGG organism pathway
Organism: Ornithinimicrobium cryptoxanthini (Prokaryotes > Bacteria > Actinomycetota > Ornithinimicrobium)
The steps and any description are KEGG's general ones. This genome's genes are matched to them by orthology.

## Reactions
- Feruloyl-CoA => 4-Hydroxy-3-methoxyphenyl-beta-hydroxypropanoyl-CoA. Feruloyl-CoA + H2O <=> 4-Hydroxy-3-methoxyphenyl-beta-hydroxypropanoyl-CoA (R05772, EC 4.1.2.61). Catalysed by feruloyl-CoA hydratase/lyase: NF557_07990.
- 4-Hydroxy-3-methoxyphenyl-beta-hydroxypropanoyl-CoA <=> 4-Hydroxy-3-methoxy-benzaldehyde + Acetyl-CoA (R05773, EC 4.1.2.61). Catalysed by feruloyl-CoA hydratase/lyase: NF557_07990.

Name of this pathway: Biosynthesis of various alkaloids - Ornithinimicrobium cryptoxanthini
KEGG pathway ocp00996
Class: Metabolism > Biosynthesis of other secondary metabolites
